One subsystem of EMBL GEMs Paenibacillus tianmuensis CGMCC 1 8946, a genome-scale metabolic model of Paenibacillus tianmuensis CGMCC 1 8946: 6 reactions and 5 genes.
The model file names no subsystems; reactions are grouped by the subsystem or pathway that their identifiers have in BiGG, VMH, KEGG or MetaCyc, so a group may be only a fragment of its pathway.

- L-Lysine + O2 -> CO2 + H+ + H2O + 5-Aminopentanamide in the cytosol. Lysine oxygenase (EC 1.13.12.2), no gene assigned.
- H2O + 5-Aminopentanamide -> 5-Aminopentanoate + Ammonia in the cytosol. APENTAMAH (EC 3.5.1.30), encoded by WP_090670048.1.
- 2-Oxoglutarate + 5-Aminopentanoate <-> L-Glutamate + 5-Oxopentanoate in the cytosol. 5-aminopentanoate:2-oxoglutarate aminotransferase (EC 2.6.1.48), no gene assigned.
- H2O + NAD+ + 5-Oxopentanoate -> 2 H+ + NADH + Glutarate in the cytosol. Glutarate-semialdehyde:NAD+ oxidoreductase (EC 1.2.1.20), encoded by WP_090666266.1 or WP_090674339.1 or WP_090674400.1.
- ATP + CoA + Glutarate -> ADP + Phosphate + Glutaryl-CoA in the cytosol. Glutaryl-CoA synthetase (EC 6.2.1.6), no gene assigned.
- FAD + H+ + Glutaryl-CoA -> Crotonoyl-CoA + CO2 + FADH2 in the cytosol. Glutaryl-CoA dehydrogenase (citosol) (EC 1.3.99.7), encoded by WP_090670249.1.

Subsystem: Lysine metabolism